Organism: Methanolinea sp., genome GCA_016699325.1 (Euryarchaeota); 4 of 14 orthologous groups of one pathway present.

- ArlA, Archaellin (archaeal flagellin) ArlA/FlaB (COG1681): IPI71_00185 (QQR70997.1, 192 aa)
- ArlJ, Archaellum membrane component ArlJ/FlaJ (COG1955): IPI71_00150 (QQR70991.1, 540 aa), IPI71_08165 (QQR71993.1, 559 aa), IPI71_10115 (QQR70965.1, 84 aa), IPI71_10120 (QQR70966.1, 134 aa), IPI71_10125 (QQR70967.1, 94 aa)
- ArlH, Archaellum ATP-binding component ArlH/FlaH (COG2874): IPI71_00160 (QQR70993.1, 245 aa)
- ArnR, Transcriptional regulator of archaellar expression ArnR (COG4742): IPI71_00880 (QQR71120.1, 259 aa), IPI71_07310 (QQR70478.1, 198 aa), IPI71_07915 (QQR70583.1, 282 aa)
Not found in this genome: ArlD (COG3351), ArlC (COG3352), ArlF (COG3353), ArlG (COG3354), AbfR1 (COG3355), ArlK (COG6082), ArlX (COG6090), CheF (COG2469), EarA (COG3373), TbsP (COG6084)

Pathway or system: Archaella.
